Organism: Actinobacillus porcitonsillarum. Proteins placed by automatic annotation (unreviewed entries).

Sub-pathway: 5-aminolevulinate from L-glutamyl-tRNA(Glu)
Step 1 of 2: glutamyl-tRNA reductase (EC 1.2.1.70). Genes: hemA (DDU33_09475, A0A2U8FLB7)
  (S)-4-amino-5-oxopentanoate + tRNA(Glu) + NADP(+) = L-glutamyl-tRNA(Glu) + NADPH + H(+) [RHEA:12344]
Step 2 of 2: glutamate-1-semialdehyde 2,1-aminomutase (EC 5.4.3.8). Genes: hemL (DDU33_03710, A0A2U8FI40)
  (S)-4-amino-5-oxopentanoate = 5-aminolevulinate [RHEA:14265]

Sub-pathway: coproporphyrinogen-III from 5-aminolevulinate
Step 1 of 4: porphobilinogen synthase (EC 4.2.1.24). Genes: DDU33_01515 (A0A2U8FH03)
  2 5-aminolevulinate = porphobilinogen + 2 H2O + H(+) [RHEA:24064]
Step 2 of 4: hydroxymethylbilane synthase (EC 2.5.1.61). Genes: hemC (DDU33_06815, A0A2U8FJN9)
  4 porphobilinogen + H2O = hydroxymethylbilane + 4 NH4(+) [RHEA:13185]
Step 3 of 4: uroporphyrinogen-III synthase (EC 4.2.1.75). Genes: DDU33_06820 (A0A2U8FJM8)
  hydroxymethylbilane = uroporphyrinogen III + H2O [RHEA:18965]
Step 4 of 4: uroporphyrinogen decarboxylase (EC 4.1.1.37). Genes: hemE (DDU33_10490, A0A2U8FLM3)
  uroporphyrinogen III + 4 H(+) = coproporphyrinogen III + 4 CO2 [RHEA:19865]

Sub-pathway: protoporphyrinogen-IX from coproporphyrinogen-III (AdoMet route)
Step 1 of 1: coproporphyrinogen dehydrogenase (EC 1.3.98.3). Genes: hemN (DDU33_09685, A0A2U8FMT8)
  coproporphyrinogen III + 2 S-adenosyl-L-methionine = protoporphyrinogen IX + 2 5'-deoxyadenosine + 2 L-methionine + 2 CO2 [RHEA:15425]

Sub-pathway: protoporphyrin-IX from protoporphyrinogen-IX
Step 1 of 1: protoporphyrinogen IX dehydrogenase (quinone) (EC 1.3.5.3). Genes: hemG (DDU33_02625, A0A2U8FHK9)
  protoporphyrinogen IX + 3 a menaquinone = protoporphyrin IX + 3 a menaquinol [RHEA:27409]
  protoporphyrinogen IX + 3 a quinone = protoporphyrin IX + 3 a quinol [RHEA:65032]
  protoporphyrinogen IX + 3 a ubiquinone = protoporphyrin IX + 3 a ubiquinol [RHEA:63936]

Pathway: protoporphyrin-IX biosynthesis (porphyrin-containing compound metabolism) in Actinobacillus porcitonsillarum.
